Nitrogen metabolism in unclassified Bilophila (metagenomic species pangenome msp_1076)
Subsystem of Gut microbiome atlas model msp_1076, a genome-scale metabolic model of unclassified Bilophila (metagenomic species pangenome msp_1076). It holds 4 reactions.
The model file names no subsystems; reactions are grouped by the subsystem or pathway that their identifiers have in BiGG, VMH, KEGG or MetaCyc, so a group may be only a fragment of its pathway.

1. Ammonia:(acceptor) oxidoreductase (rxn00109), EC 1.7.1.10, 1.7.99.1
   NADH + 2 H+ + Hydroxylamine => H2O + NAD + NH3  (cytosol)

2. ATP:carbamate phosphotransferase (rxn01016), EC 2.7.2.2
   ADP + Carbamoylphosphate => ATP + H+ + Carbamate  (cytosol)

3. ammonia:ferricytochrome-c oxidoreductase (rxn03978), EC 1.7.2.2
   2 H2O + NH3 + 6 Cytochrome c3+ => 8 H+ + Nitrite + 6 Cytochrome c2+  (cytosol)

4. ethylnitronate:oxygen 2-oxidoreductase (nitrite-forming) (rxn14250), EC 1.13.12.16
   O2 + FMNH2 + Ethylnitronate => H2O + FMN + Acetaldehyde + Nitrite  (cytosol)